Citrate cycle (TCA cycle) - Shigella boydii CDC 3083-94 (serotype 18)
KEGG pathway sbc00020
Organism: Shigella boydii CDC 3083-94 (serotype 18) (Prokaryotes > Bacteria > Enterobacteria > Shigella)
The steps and any description are KEGG's general ones. This genome's genes are matched to them by orthology.
Class: Metabolism > Carbohydrate metabolism

The citrate cycle (TCA cycle, Krebs cycle) is an important aerobic pathway for the final steps of the oxidation of carbohydrates and fatty acids. The cycle starts with acetyl-CoA, the activated form of acetate, derived from glycolysis and pyruvate oxidation for carbohydrates and from beta oxidation of fatty acids. The two-carbon acetyl group in acetyl-CoA is transferred to the four-carbon compound of oxaloacetate to form the six-carbon compound of citrate. In a series of reactions two carbons in citrate are oxidized to CO2 and the reaction pathway supplies NADH for use in the oxidative phosphorylation and other metabolic processes. The pathway also supplies important precursor metabolites including 2-oxoglutarate. At the end of the cycle the remaining four-carbon part is transformed back to oxaloacetate. According to the genome sequence data, many organisms seem to lack genes for the full cycle, but contain genes for specific segments.

Citrate cycle (TCA cycle, Krebs cycle) (module M00009, complete in this genome):
(1) Acetyl-CoA + Oxaloacetate <=> Citrate. Citrate + CoA <=> Acetyl-CoA + H2O + Oxaloacetate (R00351, EC 2.3.3.1). Catalysed by citrate synthase: gltA (SbBS512_E0638).
(2) Citrate <=> Isocitrate. Citrate <=> cis-Aconitate + H2O (R01325, EC 4.2.1.3). Catalysed by aconitate hydratase 2 / 2-methylisocitrate dehydratase: acnB (SbBS512_E0111). Then: Isocitrate <=> cis-Aconitate + H2O (R01900, EC 4.2.1.3). Catalysed by aconitate hydratase 2 / 2-methylisocitrate dehydratase: acnB. Alternatively: Citrate <=> Isocitrate (R01324, EC 4.2.1.3). Catalysed by aconitate hydratase 2 / 2-methylisocitrate dehydratase: acnB.
(3) Isocitrate => 2-Oxoglutarate. Isocitrate + NADP+ <=> Oxalosuccinate + NADPH + H+ (R01899, EC 1.1.1.42). Catalysed by isocitrate dehydrogenase: icd (SbBS512_E1315). Then: Oxalosuccinate <=> 2-Oxoglutarate + CO2 (R00268, EC 1.1.1.42). Catalysed by isocitrate dehydrogenase: icd. Alternatively: Isocitrate + NADP+ <=> 2-Oxoglutarate + CO2 + NADPH + H+ (R00267, EC 1.1.1.42). Catalysed by isocitrate dehydrogenase: icd.
(4) 2-Oxoglutarate + Enzyme N6-(lipoyl)lysine => [Dihydrolipoyllysine-residue succinyltransferase] S-succinyldihydrolipoyllysine. 2-Oxoglutarate + Thiamin diphosphate <=> 3-Carboxy-1-hydroxypropyl-ThPP + CO2 (R00621, EC 1.2.4.2). Catalysed by 2-oxoglutarate dehydrogenase E1 component: sucA (SbBS512_E0645). Then: 3-Carboxy-1-hydroxypropyl-ThPP + Enzyme N6-(lipoyl)lysine <=> [Dihydrolipoyllysine-residue succinyltransferase] S-succinyldihydrolipoyllysine + Thiamin diphosphate (R03316, EC 1.2.4.2). Catalysed by 2-oxoglutarate dehydrogenase E1 component: sucA. Alternatively: 2-Oxoglutarate + Enzyme N6-(lipoyl)lysine <=> [Dihydrolipoyllysine-residue succinyltransferase] S-succinyldihydrolipoyllysine + CO2 (R01700, EC 1.2.4.2). Catalysed by 2-oxoglutarate dehydrogenase E1 component: sucA.
(5) [Dihydrolipoyllysine-residue succinyltransferase] S-succinyldihydrolipoyllysine <=> Succinyl-CoA + Enzyme N6-(dihydrolipoyl)lysine. Succinyl-CoA + Enzyme N6-(dihydrolipoyl)lysine <=> CoA + [Dihydrolipoyllysine-residue succinyltransferase] S-succinyldihydrolipoyllysine (R02570, EC 2.3.1.61). Catalysed by 2-oxoglutarate dehydrogenase E2 component (dihydrolipoamide succinyltransferase): sucB (SbBS512_E0646).
(6) Enzyme N6-(dihydrolipoyl)lysine <=> Enzyme N6-(lipoyl)lysine. Enzyme N6-(dihydrolipoyl)lysine + NAD+ <=> Enzyme N6-(lipoyl)lysine + NADH + H+ (R07618, EC 1.8.1.4). Catalysed by dihydrolipoyl dehydrogenase: lpdA (SbBS512_E0109).
(7) Succinyl-CoA <=> Succinate. ATP + Succinate + CoA <=> ADP + Orthophosphate + Succinyl-CoA (R00405, EC 6.2.1.5). Catalysed by succinyl-CoA synthetase alpha subunit: sucD (SbBS512_E0648); succinyl-CoA synthetase beta subunit: sucC (SbBS512_E0647).
(8) Succinate <=> Fumarate. Quinone + Succinate <=> Hydroquinone + Fumarate (R02164, EC 1.3.5.1). Catalysed by succinate dehydrogenase flavoprotein subunit: sdhA (SbBS512_E0642); succinate dehydrogenase iron-sulfur subunit: sdhB (SbBS512_E0643); succinate dehydrogenase cytochrome b subunit: sdhC (SbBS512_E0640); succinate dehydrogenase membrane anchor subunit: sdhD (SbBS512_E0641); succinate dehydrogenase flavoprotein subunit: frdA (SbBS512_E4686); succinate dehydrogenase iron-sulfur subunit: frdB (SbBS512_E4685); succinate dehydrogenase subunit C: frdC (SbBS512_E4684); succinate dehydrogenase subunit D: frdD (SbBS512_E4683).
(9) Fumarate <=> (S)-Malate. (S)-Malate <=> Fumarate + H2O (R01082, EC 4.2.1.2). Catalysed by fumarate hydratase D: SbBS512_E1876; fumarate hydratase, class I: fumA (SbBS512_E1798); fumarate hydratase, class II: fumC (SbBS512_E1796); fumarate hydratase E: SbBS512_E3359.
(10) (S)-Malate => Oxaloacetate. (S)-Malate + NAD+ <=> Oxaloacetate + NADH + H+ (R00342, EC 1.1.1.37). Catalysed by malate dehydrogenase: mdh (SbBS512_E3540). Alternatively: (S)-Malate + Quinone <=> Oxaloacetate + Hydroquinone (R00361, EC 1.1.5.4). Catalysed by malate dehydrogenase (quinone): mqo (SbBS512_E0730).

Pyruvate oxidation, pyruvate => acetyl-CoA (module M00307, complete in this genome):
(1) Pyruvate + Thiamin diphosphate => 2-(alpha-Hydroxyethyl)thiamine diphosphate. Pyruvate + Thiamin diphosphate <=> 2-(alpha-Hydroxyethyl)thiamine diphosphate + CO2 (R00014, EC 1.2.4.1). Catalysed by pyruvate dehydrogenase E1 component: aceE (SbBS512_E0107).
(2) 2-(alpha-Hydroxyethyl)thiamine diphosphate + Enzyme N6-(lipoyl)lysine <=> [Dihydrolipoyllysine-residue acetyltransferase] S-acetyldihydrolipoyllysine + Thiamin diphosphate (R03270, EC 1.2.4.1). Catalysed by pyruvate dehydrogenase E1 component: aceE.
(3) [Dihydrolipoyllysine-residue acetyltransferase] S-acetyldihydrolipoyllysine <=> Acetyl-CoA + Enzyme N6-(dihydrolipoyl)lysine. Acetyl-CoA + Enzyme N6-(dihydrolipoyl)lysine <=> CoA + [Dihydrolipoyllysine-residue acetyltransferase] S-acetyldihydrolipoyllysine (R02569, EC 2.3.1.12). Catalysed by pyruvate dehydrogenase E2 component (dihydrolipoyllysine-residue acetyltransferase): aceF (SbBS512_E0108).
  Alternative to steps 1-3: Pyruvate => Acetyl-CoA. Pyruvate + CoA + NAD+ <=> Acetyl-CoA + CO2 + NADH + H+ (R00209, EC 1.2.1.104). Catalysed by pyruvate dehydrogenase E1 component: aceE; dihydrolipoyl dehydrogenase: lpdA; pyruvate dehydrogenase E2 component (dihydrolipoyllysine-residue acetyltransferase): aceF. Alternatively: 2 Reduced ferredoxin + Acetyl-CoA + CO2 + 2 H+ <=> 2 Oxidized ferredoxin + Pyruvate + CoA (R01196, EC 1.2.7.1). Catalysed by pyruvate-ferredoxin/flavodoxin oxidoreductase: ydbK (SbBS512_E1615). Alternatively: Pyruvate + CoA + Oxidized flavodoxin <=> Acetyl-CoA + CO2 + Reduced flavodoxin (R10866, EC 1.2.8.1). Catalysed by pyruvate-ferredoxin/flavodoxin oxidoreductase: ydbK.
(4) Enzyme N6-(dihydrolipoyl)lysine <=> Enzyme N6-(lipoyl)lysine. Reaction R07618 (lpdA), as in step 6 of module M00009.

Further reactions:
  Oxaloacetate => Phosphoenolpyruvate. ATP + Oxaloacetate <=> ADP + Phosphoenolpyruvate + CO2 (R00341, EC 4.1.1.49). Catalysed by phosphoenolpyruvate carboxykinase (ATP): pckA (SbBS512_E3782).

Compounds on the reference map, across all species:
Pyruvate; Acetyl-CoA; 2-Oxoglutarate; Oxaloacetate; Succinate; Thiamin diphosphate; Phosphoenolpyruvate; Succinyl-CoA; Fumarate; (S)-Malate; Citrate; Isocitrate; cis-Aconitate; 2-(alpha-Hydroxyethyl)thiamine diphosphate; Oxalosuccinate; 3-Carboxy-1-hydroxypropyl-ThPP; Enzyme N6-(lipoyl)lysine; Enzyme N6-(dihydrolipoyl)lysine; [Dihydrolipoyllysine-residue succinyltransferase] S-succinyldihydrolipoyllysine; [Dihydrolipoyllysine-residue acetyltransferase] S-acetyldihydrolipoyllysine

Modules complete in this genome:
  Citrate cycle, first carbon oxidation, oxaloacetate => 2-oxoglutarate (M00010)
  Citrate cycle, second carbon oxidation, 2-oxoglutarate => oxaloacetate (M00011)
  Gluconeogenesis, oxaloacetate => fructose-6P (M00003)
  Citrate cycle (TCA cycle, Krebs cycle) (M00009)
  Pyruvate oxidation, pyruvate => acetyl-CoA (M00307)

Related pathways:
  Glycolysis / Gluconeogenesis; Ascorbate and aldarate metabolism; Fatty acid biosynthesis; Fatty acid degradation; Oxidative phosphorylation; Arginine biosynthesis; Alanine, aspartate and glutamate metabolism; Valine, leucine and isoleucine degradation; Tyrosine metabolism; D-Amino acid metabolism; Glyoxylate and dicarboxylate metabolism
